One subsystem of EMBL GEMs Micrococcus lylae NBRC 15355, a genome-scale metabolic model of Micrococcus lylae NBRC 15355: 20 reactions and 21 genes.
The model file names no subsystems; reactions are grouped by the subsystem or pathway that their identifiers have in BiGG, VMH, KEGG or MetaCyc, so a group may be only a fragment of its pathway.

1. Adenylosuccinate synthase, EC 6.3.4.4
   L-Aspartate + GTP + IMP => N6-(1,2-Dicarboxyethyl)-AMP + GDP + 2 H+ + Phosphate  (cytosol)
   Genes: WP_067191789.1

2. Adenylsuccinate lyase, EC 4.3.2.2
   N6-(1,2-Dicarboxyethyl)-AMP <=> AMP + Fumarate  (cytosol)
   Genes: WP_067191425.1

3. Adenylosuccinate lyase, EC 4.3.2.2
   (S)-2-[5-Amino-1-(5-phospho-D-ribosyl)imidazole-4-carboxamido]succinate <=> 5-Amino-1-(5-Phospho-D-ribosyl)imidazole-4-carboxamide + Fumarate  (cytosol)
   Genes: WP_067191425.1

4. Phosphoribosylaminoimidazolecarboxamide formyltransferase, EC 2.1.2.3
   10-Formyltetrahydrofolate + 5-Amino-1-(5-Phospho-D-ribosyl)imidazole-4-carboxamide <=> 5-Formamido-1-(5-phospho-D-ribosyl)imidazole-4-carboxamide + 5,6,7,8-Tetrahydrofolate  (cytosol)
   Genes: WP_067187969.1

5. IMP cyclohydrolase, EC 3.5.4.10
   H2O + IMP <=> 5-Formamido-1-(5-phospho-D-ribosyl)imidazole-4-carboxamide  (cytosol)
   Genes: WP_067187969.1

6. Phosphoribosylglycinamide formyltransferase, EC 2.1.2.2
   10-Formyltetrahydrofolate + N1-(5-Phospho-D-ribosyl)glycinamide <=> N2-Formyl-N1-(5-phospho-D-ribosyl)glycinamide + H+ + 5,6,7,8-Tetrahydrofolate  (cytosol)
   Genes: WP_067187958.1

7. Phosphoribosylformylglycinamidine synthase, EC 6.3.5.3
   ATP + N2-Formyl-N1-(5-phospho-D-ribosyl)glycinamide + L-Glutamine + H2O => ADP + 2-(Formamido)-N1-(5-phospho-D-ribosyl)acetamidine + L-Glutamate + H+ + Phosphate  (cytosol)
   Genes: WP_067189263.1 and WP_067189264.1

8. Phosphoribosylaminoimidazole synthase, EC 6.3.3.1
   ATP + 2-(Formamido)-N1-(5-phospho-D-ribosyl)acetamidine => ADP + 5-amino-1-(5-phospho-D-ribosyl)imidazole + 2 H+ + Phosphate  (cytosol)
   Genes: WP_067189598.1

9. Aspartate carbamoyltransferase, EC 2.1.3.2
   L-Aspartate + Carbamoyl phosphate => N-Carbamoyl-L-aspartate + H+ + Phosphate  (cytosol)
   Genes: WP_067189470.1

10. Dihydroorotase, EC 3.5.2.3
   (S)-Dihydroorotate + H2O <=> N-Carbamoyl-L-aspartate + H+  (cytosol)
   Genes: WP_067189472.1

11. CTP synthase (glutamine), EC 6.3.4.2
   ATP + L-Glutamine + H2O + UTP => ADP + CTP + L-Glutamate + 2 H+ + Phosphate  (cytosol)
   Genes: WP_067191138.1

12. Dihydoorotic acid dehydrogenase (quinone8)
   (S)-Dihydroorotate + Ubiquinone-8 => Orotate + Ubiquinol-8  (cytosol)
   Genes: WP_067191924.1

13. Orotate phosphoribosyltransferase, EC 2.4.2.10
   Orotidine 5'-phosphate + Diphosphate <=> Orotate + 5-Phospho-alpha-D-ribose 1-diphosphate  (cytosol)
   Genes: WP_067191514.1

14. Glutamine phosphoribosyldiphosphate amidotransferase, EC 2.4.2.14
   L-Glutamine + H2O + 5-Phospho-alpha-D-ribose 1-diphosphate => L-Glutamate + Diphosphate + 5-Phospho-beta-D-ribosylamine  (cytosol)
   Genes: WP_067189596.1 or WP_067189907.1

15. Phosphoribosylglycinamide synthase, EC 6.3.4.13
   ATP + Glycine + 5-Phospho-beta-D-ribosylamine <=> ADP + N1-(5-Phospho-D-ribosyl)glycinamide + H+ + Phosphate  (cytosol)
   Genes: WP_082740110.1

16. Dihydroorotic acid (menaquinone-8)
   (S)-Dihydroorotate + Menaquinone 8 => Menaquinol 8 + Orotate  (cytosol)
   Genes: WP_067191924.1

17. IMP dehydrogenase, EC 1.1.1.205
   H2O + IMP + NAD+ => H+ + NADH + Xanthosine 5'-phosphate  (cytosol)
   Genes: WP_067191937.1 or (WP_067189132.1 and WP_067191936.1 and WP_067191937.1)

18. GMP synthase, EC 6.3.5.2
   ATP + L-Glutamine + H2O + Xanthosine 5'-phosphate => AMP + L-Glutamate + GMP + 2 H+ + Diphosphate  (cytosol)
   Genes: WP_067191939.1

19. Orotidine-5'-phosphate decarboxylase, EC 4.1.1.23
   H+ + Orotidine 5'-phosphate => CO2 + UMP  (cytosol)
   Genes: WP_067189477.1

20. Phosphoribosylaminoimidazolesuccinocarboxamide synthase, EC 6.3.2.6
   5-amino-1-(5-phospho-D-ribosyl)imidazole-4-carboxylate + L-Aspartate + ATP => (S)-2-[5-Amino-1-(5-phospho-D-ribosyl)imidazole-4-carboxamido]succinate + ADP + H+ + Phosphate  (cytosol)
   Genes: WP_067191729.1

Genes: WP_067191425.1, WP_067191789.1, WP_067187969.1, WP_067189470.1, WP_067191138.1, WP_067191924.1, WP_067189472.1, WP_067187958.1, WP_067189596.1, WP_067189907.1, WP_067191939.1, WP_067191937.1, WP_067189132.1, WP_067191936.1, WP_067189477.1, WP_067191514.1, WP_082740110.1, WP_067189598.1, WP_067191729.1, WP_067189263.1, WP_067189264.1

Subsystem: Purine and Pyrimidine Biosynthesis